Glycerol degradation via glycerol kinase pathway in Cuneatibacter caecimuris

Class: Polyol metabolism. Proteins placed by automatic annotation (unreviewed entries).

Sub-pathway: sn-glycerol 3-phosphate from glycerol
Step 1 of 1: glycerol kinase (EC 2.7.1.30). Genes: glpK (EV209_0537, A0A4Q7PNB0)
  glycerol + ATP = sn-glycerol 3-phosphate + ADP + H(+) [RHEA:21644]
